A KEGG organism pathway
Organism: Candidatus Methylopumilus planktonicus (Prokaryotes > Bacteria > Betaproteobacteria > Methylopumilus)
Projected from a reference pathway through KEGG orthologs, so not all of it need apply to this organism.

Reaction sequence 1
1. Sedoheptulose 7-phosphate <=> D-glycero-beta-D-manno-Heptose 7-phosphate (R05645, EC 5.3.1.28). Catalysed by D-sedoheptulose 7-phosphate isomerase: BN1208_0903, gmhA (BN1208_1046).
2. D-glycero-beta-D-manno-Heptose 7-phosphate => D-glycero-beta-D-manno-Heptose 1,7-bisphosphate. ATP + D-glycero-beta-D-manno-Heptose 7-phosphate <=> ADP + D-glycero-beta-D-manno-Heptose 1,7-bisphosphate (R05646, EC 2.7.1.167). Catalysed by D-beta-D-heptose 7-phosphate kinase / D-beta-D-heptose 1-phosphate adenosyltransferase: hldE (BN1208_1047).
3. D-glycero-beta-D-manno-Heptose 1,7-bisphosphate => D-glycero-beta-D-manno-Heptose 1-phosphate. D-glycero-beta-D-manno-Heptose 1,7-bisphosphate + H2O <=> D-glycero-beta-D-manno-Heptose 1-phosphate + Orthophosphate (R05647, EC 3.1.3.82). Catalysed by D-glycero-D-manno-heptose 1,7-bisphosphate phosphatase: BN1208_0902, BN1208_1096.
4. D-glycero-beta-D-manno-Heptose 1-phosphate => ADP-D-glycero-beta-D-manno-heptose. ATP + D-glycero-beta-D-manno-Heptose 1-phosphate <=> Diphosphate + ADP-D-glycero-beta-D-manno-heptose (R05644, EC 2.7.7.70). Catalysed by D-beta-D-heptose 7-phosphate kinase / D-beta-D-heptose 1-phosphate adenosyltransferase: hldE.
5. ADP-D-glycero-beta-D-manno-heptose <=> ADP-L-glycero-beta-D-manno-heptose (R05176, EC 5.1.3.20). Catalysed by ADP-L-glycero-D-manno-heptose 6-epimerase: waaD (BN1208_1045).

Reaction sequence 2
1. D-Ribulose 5-phosphate <=> D-Arabinose 5-phosphate. D-Arabinose 5-phosphate <=> D-Ribulose 5-phosphate (R01530, EC 5.3.1.13). Catalysed by arabinose-5-phosphate isomerase: kdsD (BN1208_0132).
2. D-Arabinose 5-phosphate => 3-Deoxy-D-manno-octulosonate 8-phosphate. 3-Deoxy-D-manno-octulosonate 8-phosphate + Orthophosphate <=> Phosphoenolpyruvate + D-Arabinose 5-phosphate + H2O (R03254, EC 2.5.1.55). Catalysed by 2-dehydro-3-deoxyphosphooctonate aldolase (KDO 8-P synthase): kdsA (BN1208_0629).
3. 3-Deoxy-D-manno-octulosonate 8-phosphate => 3-Deoxy-D-manno-octulosonate. 3-Deoxy-D-manno-octulosonate 8-phosphate + H2O <=> 3-Deoxy-D-manno-octulosonate + Orthophosphate (R03350, EC 3.1.3.45). Catalysed by 3-deoxy-D-manno-octulosonate 8-phosphate phosphatase (KDO 8-P phosphatase): kdsC (BN1208_0131).
4. 3-Deoxy-D-manno-octulosonate => CMP-3-deoxy-D-manno-octulosonate. CTP + 3-Deoxy-D-manno-octulosonate <=> Diphosphate + CMP-3-deoxy-D-manno-octulosonate (R03351, EC 2.7.7.38). Catalysed by 3-deoxy-manno-octulosonate cytidylyltransferase (CMP-KDO synthetase): kdsB (BN1208_0401).

Reaction sequence 3
1. Sedoheptulose 7-phosphate <=> D-glycero-alpha-D-manno-Heptose 7-phosphate (R09769, EC 5.3.1.28). Catalysed by D-sedoheptulose 7-phosphate isomerase: BN1208_0903, gmhA.
2. D-glycero-alpha-D-manno-Heptose 7-phosphate => D-glycero-alpha-D-manno-Heptose 1,7-bisphosphate. D-glycero-alpha-D-manno-Heptose 7-phosphate + ATP <=> D-glycero-alpha-D-manno-Heptose 1,7-bisphosphate + ADP (R09770, EC 2.7.1.168). Catalysed by D-glycero-alpha-D-manno-heptose-7-phosphate kinase: BN1208_0905, BN1208_0916.
3. D-glycero-alpha-D-manno-Heptose 1,7-bisphosphate => D-glycero-alpha-D-manno-Heptose 1-phosphate. D-glycero-alpha-D-manno-Heptose 1,7-bisphosphate + H2O <=> D-glycero-alpha-D-manno-Heptose 1-phosphate + Orthophosphate (R09771, EC 3.1.3.83). Catalysed by D-glycero-D-manno-heptose 1,7-bisphosphate phosphatase: BN1208_0902, BN1208_1096.
4. D-glycero-alpha-D-manno-Heptose 1-phosphate => GDP-D-glycero-alpha-D-manno-heptose. D-glycero-alpha-D-manno-Heptose 1-phosphate + GTP <=> GDP-D-glycero-alpha-D-manno-heptose + Diphosphate (R09772, EC 2.7.7.71). Catalysed by D-glycero-alpha-D-manno-heptose 1-phosphate guanylyltransferase: BN1208_0915.

Reaction sequence 4 (genes listed for only part of it)
1. D-Glucose 1-phosphate => dTDP-glucose. Reaction R02328. No gene is listed for this step.
2. dTDP-glucose => dTDP-4-oxo-6-deoxy-D-glucose. dTDP-glucose <=> dTDP-4-oxo-6-deoxy-D-glucose + H2O (R06513, EC 4.2.1.46). Catalysed by dTDP-glucose 4,6-dehydratase: rmlB (BN1208_0935).
3. dTDP-4-oxo-6-deoxy-D-glucose <=> dTDP-4-dehydro-beta-L-rhamnose (R06514, EC 5.1.3.13). Catalysed by dTDP-4-dehydrorhamnose 3,5-epimerase: rfbC (BN1208_0918), rmlC (BN1208_0933).
4. dTDP-4-dehydro-beta-L-rhamnose => dTDP-L-rhamnose. dTDP-L-rhamnose + NADP+ <=> dTDP-4-dehydro-beta-L-rhamnose + NADPH + H+ (R02777, EC 1.1.1.133). Catalysed by dTDP-4-dehydrorhamnose reductase: rmlD (BN1208_0934).

Reaction sequence 5 (genes listed for only part of it)
1. GDP-mannose => GDP-4-dehydro-6-deoxy-D-mannose. Reaction R00888. No gene is listed for this step.
2. GDP-4-dehydro-6-deoxy-D-mannose => GDP-6-deoxy-D-mannose. GDP-6-deoxy-D-mannose + NAD+ <=> GDP-4-dehydro-6-deoxy-D-mannose + NADH + H+ (R03397, EC 1.1.1.281). Catalysed by GDP-4-dehydro-6-deoxy-D-mannose reductase: wcbK (BN1208_0921). Alternatively: GDP-6-deoxy-D-mannose + NADP+ <=> GDP-4-dehydro-6-deoxy-D-mannose + NADPH + H+ (R03399, EC 1.1.1.281). Catalysed by GDP-4-dehydro-6-deoxy-D-mannose reductase: wcbK.

Further reactions
  UDP-glucose => UDP-glucuronate. UDP-glucose + H2O + 2 NAD+ <=> UDP-glucuronate + 2 NADH + 2 H+ (R00286, EC 1.1.1.22). Catalysed by UDPglucose 6-dehydrogenase: udg (BN1208_1386).
  CDP-4-dehydro-6-deoxy-D-glucose => CDP-4-dehydro-3,6-dideoxy-D-glucose. CDP-4-dehydro-3,6-dideoxy-D-glucose + NAD+ + H2O <=> CDP-4-dehydro-6-deoxy-D-glucose + NADH + H+ (R03391, EC 1.17.1.1). Catalysed by CDP-4-dehydro-6-deoxyglucose reductase, E3: ubiB (BN1208_0013).
  CDP-4-dehydro-6-deoxy-D-glucose => CDP-4-dehydro-3,6-dideoxy-D-glucose. CDP-4-dehydro-3,6-dideoxy-D-glucose + NADP+ + H2O <=> CDP-4-dehydro-6-deoxy-D-glucose + NADPH + H+ (R03392, EC 1.17.1.1). Catalysed by CDP-4-dehydro-6-deoxyglucose reductase, E3: ubiB.
  GDP-4-dehydro-6-deoxy-D-mannose => GDP-L-fucose. GDP-L-fucose + NADP+ <=> GDP-4-dehydro-6-deoxy-D-mannose + NADPH + H+ (R05692, EC 1.1.1.271). Catalysed by GDP-L-fucose synthase: BN1208_0917, BN1208_0926.
  D-Mannose 1-phosphate <=> GDP-mannose. GTP + D-Mannose 1-phosphate <=> Diphosphate + GDP-mannose (R00885, EC 2.7.7.13). Catalysed by mannose-1-phosphate guanylyltransferase / mannose-6-phosphate isomerase: BN1208_0913.
  D-Glucose 1-phosphate <=> UDP-glucose. UTP + D-Glucose 1-phosphate <=> Diphosphate + UDP-glucose (R00289, EC 2.7.7.9). Catalysed by UTP--glucose-1-phosphate uridylyltransferase: gtaB (BN1208_0738).
  N-Acetyl-alpha-D-glucosamine 1-phosphate => UDP-N-acetyl-alpha-D-glucosamine. UTP + N-Acetyl-alpha-D-glucosamine 1-phosphate <=> Diphosphate + UDP-N-acetyl-alpha-D-glucosamine (R00416, EC 2.7.7.23). Catalysed by bifunctional UDP-N-acetylglucosamine pyrophosphorylase / glucosamine-1-phosphate N-acetyltransferase: glmU (BN1208_1390).

This pathway is O-Antigen nucleotide sugar biosynthesis - Candidatus Methylopumilus planktonicus.
KEGG pathway mbat00541
Class: Metabolism > Glycan biosynthesis and metabolism

Modules complete in this genome
  CMP-KDO biosynthesis, ribulose-5P => CMP-KDO (M00063)
  ADP-LDmanHep biosynthesis, sedoheptulose-7P => ADP-LDmanHep (M00064)
  GDP-DDmanHep biosynthesis, sedoheptulose-7P => GDP-DDmanHep (M01028)
